L-alanine degradation via transaminase pathway in Bursaphelenchus xylophilus

Class: Amino-acid degradation. Proteins placed by automatic annotation (unreviewed entries).

Sub-pathway: pyruvate from L-alanine
Step 1 of 1: alanine transaminase (EC 2.6.1.2). Genes: BXYJ_LOCUS375 (A0A7I8XEJ1)
  L-alanine + 2-oxoglutarate = pyruvate + L-glutamate [RHEA:19453]
